# Photosynthesis > photophosphorylation > ATP synthase complex > assembly

Organism: Physcomitrium patens
Source: MapMan bin assignment (MapMan store resource 542)

Photosynthesis > photophosphorylation > ATP synthase complex > assembly > assembly factor (CGL160) (1):
pp3c8_13580v3.1

Photosynthesis > photophosphorylation > ATP synthase complex > assembly > assembly factor (BFA1) (1):
- pp3c27_2000v3.1

Photosynthesis > photophosphorylation > ATP synthase complex > assembly > assembly factor (BFA3) (1):
- pp3c22_4620v3.1

Identifier: 1.1.9.3
Parent bin: Photosynthesis > photophosphorylation > ATP synthase complex
Child terms with annotated genes: Photosynthesis > photophosphorylation > ATP synthase complex > assembly > assembly factor (CGL160) (1); Photosynthesis > photophosphorylation > ATP synthase complex > assembly > assembly factor (BFA1) (1); Photosynthesis > photophosphorylation > ATP synthase complex > assembly > assembly factor (BFA3) (1)
